A KEGG organism pathway
Organism: Chlorobaculum tepidum (Prokaryotes > Bacteria > Chlorobiota > Chlorobaculum)
Derived from the reference map by orthology, which does not show that the pathway is active here.

## Reaction sequence 1
(1) L-Serine <=> O-Acetyl-L-serine. L-Serine + Acetyl-CoA <=> O-Acetyl-L-serine + CoA (R00586, EC 2.3.1.30). Catalysed by serine O-acetyltransferase: cysE (CT1436).
(2) O-Acetyl-L-serine + Hydrogen sulfide => L-Cysteine. O-Acetyl-L-serine + Hydrogen sulfide <=> L-Cysteine + Acetate (R00897, EC 2.5.1.47). Catalysed by cysteine synthase: cysK (CT0700).

## Reaction sequence 2 (genes listed for only part of it)
(1) L-Aspartate => 4-Phospho-L-aspartate. ATP + L-Aspartate <=> ADP + 4-Phospho-L-aspartate (R00480, EC 2.7.2.4). Catalysed by aspartate kinase: lysC (CT0095); bifunctional aspartokinase / homoserine dehydrogenase 1: thrA (CT2030).
(2) 4-Phospho-L-aspartate => L-Aspartate 4-semialdehyde. L-Aspartate 4-semialdehyde + Orthophosphate + NADP+ <=> 4-Phospho-L-aspartate + NADPH + H+ (R02291, EC 1.2.1.11). Catalysed by aspartate-semialdehyde dehydrogenase: asd (CT1928).
(3) L-Aspartate 4-semialdehyde <=> L-Homoserine. L-Homoserine + NAD+ <=> L-Aspartate 4-semialdehyde + NADH + H+ (R01773, EC 1.1.1.3). Catalysed by bifunctional aspartokinase / homoserine dehydrogenase 1: thrA. Alternatively: L-Homoserine + NADP+ <=> L-Aspartate 4-semialdehyde + NADPH + H+ (R01775, EC 1.1.1.3). Catalysed by bifunctional aspartokinase / homoserine dehydrogenase 1: thrA.
(4) L-Homoserine <=> O-Succinyl-L-homoserine. Succinyl-CoA + L-Homoserine <=> CoA + O-Succinyl-L-homoserine (R01777, EC 2.3.1.46). Catalysed by homoserine O-acetyltransferase/O-succinyltransferase: met2 (CT0605).
(5) O-Succinyl-L-homoserine => L-Cystathionine. O-Succinyl-L-homoserine + L-Cysteine <=> L-Cystathionine + Succinate (R03260, EC 2.5.1.48). Catalysed by cystathionine gamma-synthase: CT0701.
(6) From the product of step 3: L-Homoserine => O-Phospho-L-homoserine. ATP + L-Homoserine <=> ADP + O-Phospho-L-homoserine (R01771, EC 2.7.1.39). Catalysed by homoserine kinase: thrB (CT2034).
(7) O-Phospho-L-homoserine => L-Cystathionine. Reaction R13363. No gene is listed for this step.
(8) L-Cystathionine => L-Homocysteine. Reaction R01286. No gene is listed for this step.
(9) L-Homocysteine => L-Methionine. 5-Methyltetrahydrofolate + L-Homocysteine <=> Tetrahydrofolate + L-Methionine (R00946, EC 2.1.1.13). Catalysed by 5-methyltetrahydrofolate--homocysteine methyltransferase: metH (CT1857).

## Reaction sequence 3 (genes listed for only part of it)
(1) L-Methionine => S-Adenosyl-L-methionine. Orthophosphate + Diphosphate + S-Adenosyl-L-methionine <=> ATP + L-Methionine + H2O (R00177, EC 2.5.1.6). Catalysed by S-adenosylmethionine synthetase: metK (CT0540), metK (CT0722).
(2) S-Adenosyl-L-methionine => S-Adenosyl-L-homocysteine. Reaction R04858. No gene is listed for this step.
(3) S-Adenosyl-L-homocysteine => L-Homocysteine. S-Adenosyl-L-homocysteine + H2O <=> Adenosine + L-Homocysteine (R00192, EC 3.13.2.1). Catalysed by adenosylhomocysteinase: sahH (CT0721).
(4) L-Serine + L-Homocysteine => L-Cystathionine. L-Serine + L-Homocysteine <=> L-Cystathionine + H2O (R01290, EC 4.2.1.22). Catalysed by cystathionine beta-synthase: CT1921.

## Further reactions
* 5'-Methylthioadenosine => S-Methyl-5-thio-D-ribose 1-phosphate. 5'-Methylthioadenosine + Orthophosphate <=> Adenine + S-Methyl-5-thio-D-ribose 1-phosphate (R01402, EC 2.4.2.28). Catalysed by purine-nucleoside/S-methyl-5'-thioadenosine phosphorylase / adenosine deaminase: CT0026.
* S-Methyl-5-thio-D-ribose 1-phosphate <=> S-Methyl-5-thio-D-ribulose 1-phosphate (R04420, EC 5.3.1.23). Catalysed by methylthioribose-1-phosphate isomerase: CT1816.
* Methanethiol => L-Methionine. O-Acetyl-L-homoserine + Methanethiol <=> L-Methionine + Acetate (R00651, EC 2.5.1.49). Catalysed by O-acetylhomoserine (thiol)-lyase: cysD (CT0604).
* L-Homoserine => O-Acetyl-L-homoserine. Acetyl-CoA + L-Homoserine <=> CoA + O-Acetyl-L-homoserine (R01776, EC 2.3.1.31). Catalysed by homoserine O-acetyltransferase/O-succinyltransferase: met2.
* O-Acetyl-L-homoserine => L-Homocysteine. O-Acetyl-L-homoserine + Hydrogen sulfide <=> L-Homocysteine + Acetate (R01287, EC 2.5.1.49). Catalysed by O-acetylhomoserine (thiol)-lyase: cysD.
* O-Acetyl-L-homoserine => L-Homocysteine. O-Acetyl-L-homoserine + Thiosulfate + Thioredoxin + H+ <=> L-Homocysteine + Sulfite + Thioredoxin disulfide + Acetate (R02026). Catalysed by cystathionine gamma-synthase: CT0701; O-acetylhomoserine (thiol)-lyase: cysD.
* O-Acetyl-L-homoserine => L-Cystathionine. O-Acetyl-L-homoserine + L-Cysteine <=> L-Cystathionine + Acetate (R03217, EC 2.5.1.48). Catalysed by cystathionine gamma-synthase: CT0701.
* O-Succinyl-L-homoserine => 2-Oxobutanoate. O-Succinyl-L-homoserine + H2O <=> 2-Oxobutanoate + Succinate + Ammonia (R00999, EC 2.5.1.48). Catalysed by cystathionine gamma-synthase: CT0701.
* 2-Oxobutanoate <=> (S)-2-Aminobutanoate. (S)-2-Aminobutanoate + 2-Oxoglutarate <=> 2-Oxobutanoate + L-Glutamate (R10991, EC 2.6.1.42). Catalysed by branched-chain amino acid aminotransferase: ilvE (CT1605).
* O-Succinyl-L-homoserine => L-Homocysteine. O-Succinyl-L-homoserine + Hydrogen sulfide <=> L-Homocysteine + Succinate (R01288, EC 2.5.1.48). Catalysed by cystathionine gamma-synthase: CT0701.
* 3-Sulfino-L-alanine => 3-Sulfinylpyruvate. 3-Sulfino-L-alanine + 2-Oxoglutarate <=> 3-Sulfinylpyruvate + L-Glutamate (R02619, EC 2.6.1.1). Catalysed by aspartate aminotransferase: CT0966.
* L-Cysteine <=> Mercaptopyruvate. L-Cysteine + 2-Oxoglutarate <=> Mercaptopyruvate + Glutamate (R00896, EC 2.6.1.1). Catalysed by aspartate aminotransferase: CT0966.
* L-Cysteate <=> 3-Sulfopyruvate. L-Cysteate + 2-Oxoglutarate <=> 3-Sulfopyruvate + L-Glutamate (R02433, EC 2.6.1.1). Catalysed by aspartate aminotransferase: CT0966.
* O-Phospho-L-serine => L-Cysteine. O-Phospho-L-serine + Hydrogen sulfide <=> L-Cysteine + Orthophosphate (R07274, EC 2.5.1.47). Catalysed by cysteine synthase: cysK.
* (2R)-3-Sulfolactate <=> 3-Sulfopyruvate. (2R)-3-Sulfolactate + NAD+ <=> 3-Sulfopyruvate + NADH + H+ (R07136, EC 1.1.1.37). Catalysed by malate dehydrogenase: mdh (CT1507).

This pathway is Cysteine and methionine metabolism - Chlorobaculum tepidum.
KEGG pathway cte00270
Class: Metabolism > Amino acid metabolism

## Modules complete in this genome
* Cysteine biosynthesis, serine => cysteine (M00021)
